Pentose phosphate pathway - Rossellomorea vietnamensis
KEGG pathway bvq00030
Organism: Rossellomorea vietnamensis (Prokaryotes > Bacteria > Bacilli > Rossellomorea)
Derived from the reference map by orthology, which does not show that the pathway is active here.
Class: Metabolism > Carbohydrate metabolism

Pentose phosphate pathway, non-oxidative phase, fructose-6P => ribose-5P (module M00007, complete in this genome):
1. D-Fructose 6-phosphate + D-Glyceraldehyde 3-phosphate <=> D-Erythrose 4-phosphate + D-Xylulose 5-phosphate (R01067, EC 2.2.1.1). Catalysed by transketolase: tkt (FHE72_10505).
2. D-Erythrose 4-phosphate + D-Fructose 6-phosphate <=> Sedoheptulose 7-phosphate + D-Glyceraldehyde 3-phosphate. Sedoheptulose 7-phosphate + D-Glyceraldehyde 3-phosphate <=> D-Erythrose 4-phosphate + D-Fructose 6-phosphate (R08575, EC 2.2.1.2). Catalysed by transaldolase: fsa (FHE72_22490).
3. Sedoheptulose 7-phosphate + D-Glyceraldehyde 3-phosphate <=> D-Ribose 5-phosphate + D-Xylulose 5-phosphate (R01641, EC 2.2.1.1). Catalysed by transketolase: tkt.
4. D-Xylulose 5-phosphate <=> D-Ribulose 5-phosphate. D-Ribulose 5-phosphate <=> D-Xylulose 5-phosphate (R01529, EC 5.1.3.1). Catalysed by ribulose-phosphate 3-epimerase: FHE72_09585.
5. D-Ribulose 5-phosphate <=> D-Ribose 5-phosphate. D-Ribose 5-phosphate <=> D-Ribulose 5-phosphate (R01056, EC 5.3.1.6). Catalysed by ribose 5-phosphate isomerase A: rpiA (FHE72_07020); ribose 5-phosphate isomerase B: rpiB (FHE72_22415).

Formaldehyde assimilation, ribulose monophosphate pathway (module M00345, complete in this genome):
1. D-Ribulose 5-phosphate + Formaldehyde <=> D-arabino-Hex-3-ulose 6-phosphate (R05338, EC 4.1.2.43). Catalysed by 3-hexulose-6-phosphate synthase: FHE72_04710, hxlA (FHE72_17335).
2. D-arabino-Hex-3-ulose 6-phosphate <=> D-Fructose 6-phosphate (R05339, EC 5.3.1.27). Catalysed by 6-phospho-3-hexuloisomerase: hxlB (FHE72_04715), hxlB (FHE72_17340).
3. D-Fructose 6-phosphate => D-Fructose 1,6-bisphosphate. ATP + D-Fructose 6-phosphate <=> ADP + D-Fructose 1,6-bisphosphate (R00756, EC 2.7.1.11). Catalysed by 6-phosphofructokinase 1: pfkA (FHE72_16545).
4. D-Fructose 1,6-bisphosphate <=> D-Glyceraldehyde 3-phosphate. D-Fructose 1,6-bisphosphate <=> Glycerone phosphate + D-Glyceraldehyde 3-phosphate (R01068, EC 4.1.2.13). Catalysed by fructose-bisphosphate aldolase, class I: FHE72_19575; fructose-bisphosphate aldolase, class II: FHE72_22495.

Pentose phosphate pathway (Pentose phosphate cycle) (module M00004, partly present):
1. beta-D-Glucose 6-phosphate => D-Glucono-1,5-lactone 6-phosphate. beta-D-Glucose 6-phosphate + NADP+ <=> D-Glucono-1,5-lactone 6-phosphate + NADPH + H+ (R02736, EC 1.1.1.363, 1.1.1.49). Catalysed by glucose-6-phosphate 1-dehydrogenase: FHE72_14485. Alternatively: beta-D-Glucose 6-phosphate + NAD+ <=> D-Glucono-1,5-lactone 6-phosphate + NADH + H+ (R10907, EC 1.1.1.363). Catalysed by glucose-6-phosphate 1-dehydrogenase: FHE72_14485.
2. D-Glucono-1,5-lactone 6-phosphate => 6-Phospho-D-gluconate. Reaction R02035. No gene is listed for this step.
3. 6-Phospho-D-gluconate => D-Ribulose 5-phosphate. 6-Phospho-D-gluconate + NADP+ <=> D-Ribulose 5-phosphate + CO2 + NADPH + H+ (R01528, EC 1.1.1.44). Catalysed by 6-phosphogluconate dehydrogenase: gndA (FHE72_08440). Alternatively: 6-Phospho-D-gluconate + NAD+ <=> D-Ribulose 5-phosphate + CO2 + NADH + H+ (R10221, EC 1.1.1.343). Catalysed by 6-phosphogluconate dehydrogenase: gndA.
4. D-Ribulose 5-phosphate <=> D-Xylulose 5-phosphate. Reaction R01529 (FHE72_09585), as in step 4 of module M00007.
5. From the product of step 3: D-Ribulose 5-phosphate <=> D-Ribose 5-phosphate. Reaction R01056 (rpiA, rpiB), as in step 5 of module M00007.
6. D-Ribose 5-phosphate + D-Xylulose 5-phosphate <=> Sedoheptulose 7-phosphate + D-Glyceraldehyde 3-phosphate. Reaction R01641 (tkt), as in step 3 of module M00007.
7. Sedoheptulose 7-phosphate + D-Glyceraldehyde 3-phosphate <=> D-Erythrose 4-phosphate + D-Fructose 6-phosphate. Reaction R08575 (fsa), as in step 2 of module M00007.
8. D-Erythrose 4-phosphate + D-Xylulose 5-phosphate <=> D-Fructose 6-phosphate + D-Glyceraldehyde 3-phosphate. Reaction R01067 (tkt), as in step 1 of module M00007.
9. D-Fructose 6-phosphate <=> alpha-D-Glucose 6-phosphate. alpha-D-Glucose 6-phosphate <=> D-Fructose 6-phosphate (R13199, EC 5.3.1.9). Catalysed by glucose-6-phosphate isomerase: FHE72_19370.
10. alpha-D-Glucose 6-phosphate <=> beta-D-Glucose 6-phosphate (R02739, EC 5.3.1.9). Catalysed by glucose-6-phosphate isomerase: FHE72_19370.

Further reactions:
2-Dehydro-3-deoxy-6-phospho-D-gluconate <=> D-Glyceraldehyde 3-phosphate + Pyruvate (R05605, EC 4.1.2.14). Catalysed by 2-dehydro-3-deoxyphosphogluconate aldolase / (4S)-4-hydroxy-2-oxoglutarate aldolase: eda (FHE72_04720).
D-Ribose 5-phosphate <=> 5-Phospho-alpha-D-ribose 1-diphosphate. ATP + D-Ribose 5-phosphate <=> AMP + 5-Phospho-alpha-D-ribose 1-diphosphate (R01049, EC 2.7.6.1). Catalysed by ribose-phosphate pyrophosphokinase: FHE72_00335.
2-Dehydro-3-deoxy-D-gluconate => 2-Dehydro-3-deoxy-6-phospho-D-gluconate. ATP + 2-Dehydro-3-deoxy-D-gluconate <=> ADP + 2-Dehydro-3-deoxy-6-phospho-D-gluconate (R01541, EC 2.7.1.45). Catalysed by 2-dehydro-3-deoxygluconokinase: FHE72_04705.
alpha-D-Glucose 6-phosphate <=> beta-D-Fructose 6-phosphate (R02740, EC 5.3.1.9). Catalysed by glucose-6-phosphate isomerase: FHE72_19370.
D-Gluconic acid => 6-Phospho-D-gluconate. ATP + D-Gluconic acid <=> ADP + 6-Phospho-D-gluconate (R01737, EC 2.7.1.12). Catalysed by gluconokinase: gntK (FHE72_02840).
D-Ribose <=> D-Ribose 5-phosphate. ATP + D-Ribose <=> ADP + D-Ribose 5-phosphate (R01051, EC 2.7.1.15). Catalysed by ribokinase: rbsK (FHE72_17410).
alpha-D-Ribose 1-phosphate <=> D-Ribose 5-phosphate (R01057, EC 5.4.2.2, 5.4.2.7). Catalysed by phosphoglucomutase: FHE72_07185; phosphopentomutase: deoB (FHE72_14330).
beta-D-Glucose <=> D-Glucono-1,5-lactone. beta-D-Glucose + NAD+ <=> D-Glucono-1,5-lactone + NADH + H+ (R01520, EC 1.1.1.47). Catalysed by glucose 1-dehydrogenase: FHE72_01200.
beta-D-Glucose <=> D-Glucono-1,5-lactone. beta-D-Glucose + NADP+ <=> D-Glucono-1,5-lactone + NADPH + H+ (R01521, EC 1.1.1.47). Catalysed by glucose 1-dehydrogenase: FHE72_01200.
2-Deoxy-D-ribose 1-phosphate <=> 2-Deoxy-D-ribose 5-phosphate (R02749, EC 5.4.2.7). Catalysed by phosphopentomutase: deoB.
2-Deoxy-D-ribose 5-phosphate <=> D-Glyceraldehyde 3-phosphate. 2-Deoxy-D-ribose 5-phosphate <=> D-Glyceraldehyde 3-phosphate + Acetaldehyde (R01066, EC 4.1.2.4). Catalysed by deoxyribose-phosphate aldolase: deoC (FHE72_15310).
Deoxyribose <=> 2-Deoxy-D-ribose 5-phosphate. 2-Deoxy-D-ribose 5-phosphate + ADP <=> Deoxyribose + ATP (R02750, EC 2.7.1.15). Catalysed by ribokinase: rbsK.

Modules complete in this genome:
Formaldehyde assimilation, ribulose monophosphate pathway (M00345)
PRPP biosynthesis, ribose-5P => PRPP (M00005)
Pentose phosphate pathway, non-oxidative phase, fructose-6P => ribose-5P (M00007)
Pentose phosphate pathway, archaea, fructose-6P => ribose-5P (M00580)
